Organism: Caldilinea aerophila DSM 14535 NBRC 104270, genome GCF_000281175.1 (Chloroflexota); 29 of 67 orthologous groups of one pathway present.

- DusA, tRNA-dihydrouridine synthase (COG0042; EC 1.3.1.91): CLDAP_RS21625 (WP_014434769.1, 384 aa)
- MiaA, tRNA A37 N6-isopentenylltransferase MiaA (COG0324; EC 2.5.1.75): CLDAP_RS19850 (WP_197537591.1, 336 aa)
- MiaB, tRNA A37 methylthiotransferase MiaB (COG0621; EC 2.8.4.3): CLDAP_RS00805 (WP_014431439.1, 452 aa), CLDAP_RS08560 (WP_083857523.1, 503 aa), CLDAP_RS14600 (WP_014434178.1, 532 aa)
- TsaB, tRNA A37 threonylcarbamoyladenosine modification protein TsaB (COG1214): CLDAP_RS20990 (WP_162495698.1, 227 aa)
- TsaC, tRNA A37 threonylcarbamoyladenosine synthetase subunit TsaC/SUA5/YrdC (COG0009; EC 2.7.7.87): CLDAP_RS01415 (WP_197537611.1, 376 aa)
- TsaD, tRNA A37 threonylcarbamoyltransferase TsaD (COG0533; EC 2.3.1.234): CLDAP_RS00535 (WP_014431388.1, 354 aa)
- TsaE, tRNA A37 threonylcarbamoyladenosine biosynthesis protein TsaE (COG0802): CLDAP_RS01745 (WP_014431627.1, 172 aa)
- TrmB, tRNA G46 N7-methylase TrmB (COG0220; EC 2.1.1.33): CLDAP_RS21285 (WP_014433596.1, 263 aa)
- TrmD, tRNA G37 N-methylase TrmD (COG0336; EC 2.1.1.228): CLDAP_RS19870 (WP_044277693.1, 297 aa)
- MnmA, tRNA U34 2-thiouridine synthase MnmA/TrmU, contains the PP-loop ATPase domain (COG0482; EC 2.8.1.13): CLDAP_RS02890 (WP_014431852.1, 379 aa)
- PcnB, tRNA nucleotidyltransferase/poly(A) polymerase (COG0617; EC 2.7.7.72): CLDAP_RS03230 (WP_014431919.1, 233 aa), CLDAP_RS05915 (WP_014432449.1, 924 aa), CLDAP_RS17175 (WP_014434705.1, 517 aa)
- QueA, S-adenosylmethionine:tRNA-ribosyltransferase-isomerase (queuine synthetase) (COG0809; EC 2.4.99.17): CLDAP_RS12520 (WP_014433761.1, 361 aa)
- QueD, 6-pyruvoyl-tetrahydropterin synthase (COG0720; EC 4.1.2.50): CLDAP_RS15840 (WP_014434427.1, 125 aa)
- QueG, Epoxyqueuosine reductase QueG (queuosine biosynthesis) (COG1600; EC 1.17.99.6): CLDAP_RS10275 (WP_083857551.1, 406 aa)
- Gcd14, tRNA A58 N-methylase Trm61 (COG2519; EC 2.1.1.220): CLDAP_RS12215 (WP_014433698.1, 333 aa)
- SpoU, tRNA G18 (ribose-2'-O)-methylase SpoU (COG0566; EC 2.1.1.34): CLDAP_RS10565 (WP_044276421.1, 261 aa), CLDAP_RS11670 (WP_044276460.1, 270 aa), CLDAP_RS14355 (WP_014434128.1, 222 aa), CLDAP_RS14425 (WP_014434142.1, 255 aa)
- RluF, tRNA(Tyr)-35 pseudouridylate synthase RluF (COG1187): CLDAP_RS00920 (WP_044276061.1, 296 aa)
- Tgt, Queuine/archaeosine tRNA-ribosyltransferase (COG0343; EC 2.4.2.29): CLDAP_RS12385 (WP_014433733.1, 386 aa)
- TilS, tRNA(Ile)-lysidine synthase TilS/MesJ or tRNA-C32 2-thiocytidine synthase TtcA (COG0037; EC 6.3.4.19;EC 2.8.1.-): CLDAP_RS04120 (WP_044276189.1, 520 aa)
- TrmFO, Folate-dependent tRNA-U54 methylase TrmFO/GidA (COG1206; EC 2.1.1.74): CLDAP_RS05485 (WP_014432364.1, 449 aa)
- TrmJ, tRNA-C32,U32 (ribose-2'-O)-methylase TrmJ or a related methyltransferase (COG0565; EC 2.1.1.200): CLDAP_RS19945 (WP_014435261.1, 247 aa)
- CmoM, tRNA-U34 5-carboxymethoxyuridine methylase CmoM (COG2227; EC:2.1.1.-): CLDAP_RS00360 (WP_014431354.1, 227 aa), CLDAP_RS05535 (WP_162495687.1, 269 aa), CLDAP_RS07835 (WP_014432812.1, 264 aa), CLDAP_RS19730 (WP_014435218.1, 255 aa), CLDAP_RS20560 (WP_014431355.1, 260 aa), CLDAP_RS20880 (WP_014432334.1, 243 aa)
- TapT, tRNA-U47 aminocarboxypropyltransferase TapT (COG1187; EC:2.5.1.25): CLDAP_RS00920 (WP_044276061.1, 296 aa)
- TrmN6, tRNA1(Val) A37 N6-methylase TrmN6 (COG4123; EC 2.1.1.223): CLDAP_RS01845 (WP_052317447.1, 432 aa)
- TrmR, tRNA 5-hydroxyU34 O-methylase TrmR/YrrM (COG4122; EC 2.1.1.-): CLDAP_RS14495 (WP_014434158.1, 200 aa)
- TruA, tRNA-U38,U39,U40 pseudouridine synthase TruA (COG0101; EC 5.4.99.12): CLDAP_RS01925 (WP_052317449.1, 290 aa)
- TruB, tRNA-U55 pseudouridine synthase TruB (COG0130; EC 5.4.99.25): CLDAP_RS12750 (WP_014433803.1, 333 aa)
- TruD, tRNA(Glu) U13 pseudouridine synthase TruD (COG0585; EC 5.4.99.27): CLDAP_RS10525 (WP_014433356.1, 370 aa)
- Tyw1, Wyosine [tRNA(Phe)-imidazoG37] synthetase (COG0731; EC 4.1.3.44): CLDAP_RS14305 (WP_014434118.1, 313 aa)
Not found in this genome: MiaE (COG4445), TcdA (COG1179), Bud32 (COG3642), Pcc1 (COG2892), Trm11 (COG1041), MnmC (COG4121), MnmE (COG0486), MnmG (COG0445), QueC (COG0603), QueE (COG0602), QueFC (COG0780), CCA1 (COG1746), Cgi121 (COG1617), Pus10 (COG1258), SEN2 (COG1676), SelU (COG2603), TadA (COG0590), Tan1 (COG1818), Thg1 (COG4021), TiaS (COG1571), TmcA (COG1444), TmcAL (COG1323), Trl1 (COG5324), Trm4 (COG0144), Trm5 (COG2520), Trm7 (COG0293), TrmA (COG2265), Dcm (COG0270), CmoB (COG0500), TrmK (COG2384), TrmL (COG0219), TrmO (COG1720), TrmY (COG1901), Trm1 (COG1867), Trm10 (COG2419), Trm14 (COG0116), Tyw3 (COG1590),  (COG2117)

Pathway or system: tRNA modification.
